Organism: Solanum lycopersicum
Source: MapMan bin assignment (PLAZA 5.0)

Genes assigned to this bin (5):
- LOC101252346 (sister chromatid cohesion 1 protein 4)
- LOC101261453 (sister chromatid cohesion 1 protein 3)
- LOC101264090 (sister chromatid cohesion 1 protein 2)
- Solyc02g086540.3
- Solyc06g074860.2

MapMan bin: Cell cycle organisation > mitosis and meiosis > sister chromatid separation > cohesin regulator complex > mitotic-specific Kleisin-type component SCC1
Identifier: 13.3.4.1.3
Parent bin: Cell cycle organisation > mitosis and meiosis > sister chromatid separation > cohesin regulator complex
